Glutathione metabolism in unclassified Roseburia (metagenomic species pangenome msp_0533)
Subsystem of Gut microbiome atlas model msp_0533, a genome-scale metabolic model of unclassified Roseburia (metagenomic species pangenome msp_0533). It holds 4 reactions.
The model file names no subsystems; reactions are grouped by the subsystem or pathway that their identifiers have in BiGG, VMH, KEGG or MetaCyc, so a group may be only a fragment of its pathway.

1. Isocitrate:NADP+ oxidoreductase (decarboxylating) (rxn00198), EC 1.1.1.42
   NADP + Isocitrate → NADPH + CO2 + 2-Oxoglutarate  (cytosol)

2. glutathione hydralase (periplasmic) (rxn00350), EC 2.3.2.2, 3.4.11.4
   H2O + GSH ⇌ L-Glutamate + Cys-Gly  (cytosol)

3. membrane alanyl aminopeptidase (rxn00650), EC 3.4.11.2, 3.4.11.1, 3.4.11.23, 3.4.13.3
   H2O + Cys-Gly ⇌ Glycine + L-Cysteine  (cytosol)

4. S-adenosylmethioninamine:cadaverine 3-aminopropyltransferase (rxn12049), EC 2.5.1.16
   S-Adenosylmethioninamine + Cadaverine → H+ + 5-Methylthioadenosine + Aminopropylcadaverine  (cytosol)